One subsystem of EMBL GEMs Pelagibaca abyssi JLT2014, a genome-scale metabolic model of Pelagibaca abyssi JLT2014: 5 reactions and 3 genes.
The model file names no subsystems; reactions are grouped by the subsystem or pathway that their identifiers have in BiGG, VMH, KEGG or MetaCyc, so a group may be only a fragment of its pathway.

- FADH2 + O2 + 4-Hydroxyphenylacetate => FAD + H2O + 3-4-Dihydroxyphenylacetate in the cytosol. 4 hydroxyphenylacetate 3 monooxygenase FADH2 (EC 1.14.14.9), encoded by WP_076695496.1.
- O2 + 3-4-Dihydroxyphenylacetate => H+ + 2-Hydroxy-5-carboxymethylmuconate-Semialdehyde in the cytosol. 3 4 dihydroxyphenylacetate 2 3 dioxygenase (EC 1.13.11.15), no gene assigned.
- H2O + NAD+ + 2-Hydroxy-5-carboxymethylmuconate-Semialdehyde => 2 H+ + NADH + 5-Carboxymethyl-2-hydroxymuconate in the cytosol. 4 carboxy 2 hydroxymuconate 6 semialdehyde dehydrogenase (EC 1.2.1.60), no gene assigned.
- H+ + NADH + O2 + 4-Hydroxyphenylacetate => H2O + NAD+ + 3-4-Dihydroxyphenylacetate in the cytosol. 4 hydroxyphenylacetate 3 monooxygenase nadh (EC 1.14.14.9), encoded by WP_076695496.1 or WP_076706331.1.
- H+ + 5-Carboxy-2-oxohept-3-enedioate => CO2 + 2-Hydroxyhepta-2-4-dienedioate in the cytosol. 5 carboxy 2 oxohept 3 enedioate decarboxylation, encoded by WP_076703286.1.

Genes: WP_076695496.1, WP_076706331.1, WP_076703286.1

Subsystem: 4 hydroxyphenylacetate catabolism